Isopentenyl diphosphate biosynthesis via DXP pathway in Rhizosphaericola mali

Class: Isoprenoid biosynthesis. Proteins placed by automatic annotation (unreviewed entries).

Sub-pathway: isopentenyl diphosphate from 1-deoxy-D-xylulose 5-phosphate
Step 1 of 6: 1-deoxy-D-xylulose-5-phosphate reductoisomerase (EC 1.1.1.267). Genes: dxr (E0W69_018535, A0A5P2G8E6)
  2-C-methyl-D-erythritol 4-phosphate + NADP(+) = 1-deoxy-D-xylulose 5-phosphate + NADPH + H(+) [RHEA:13717]
Step 2 of 6: 2-C-methyl-D-erythritol 4-phosphate cytidylyltransferase (EC 2.7.7.60). Genes: ispD (E0W69_019590, A0A5P2GC24)
  2-C-methyl-D-erythritol 4-phosphate + CTP + H(+) = 4-CDP-2-C-methyl-D-erythritol + diphosphate [RHEA:13429]
Step 3 of 6: 4-(cytidine 5'-diphospho)-2-C-methyl-D-erythritol kinase (EC 2.7.1.148). Genes: ispE (E0W69_011570, A0A5P2G7U4)
  4-CDP-2-C-methyl-D-erythritol + ATP = 4-CDP-2-C-methyl-D-erythritol 2-phosphate + ADP + H(+) [RHEA:18437]
Step 4 of 6: 2-C-methyl-D-erythritol 2,4-cyclodiphosphate synthase (EC 4.6.1.12). Genes: ispF (E0W69_004455, A0A5P2FWP7)
  4-CDP-2-C-methyl-D-erythritol 2-phosphate = 2-C-methyl-D-erythritol 2,4-cyclic diphosphate + CMP [RHEA:23864]
Step 5 of 6: (E)-4-hydroxy-3-methylbut-2-enyl-diphosphate synthase (flavodoxin) (EC 1.17.7.3); (E)-4-hydroxy-3-methylbut-2-enyl-diphosphate synthase (ferredoxin) (EC 1.17.7.1). Genes: ispG (E0W69_003100, A0A5P2G1H9)
  (2E)-4-hydroxy-3-methylbut-2-enyl diphosphate + oxidized [flavodoxin] + H2O + 2 H(+) = 2-C-methyl-D-erythritol 2,4-cyclic diphosphate + reduced [flavodoxin] [RHEA:43604]
  (2E)-4-hydroxy-3-methylbut-2-enyl diphosphate + 2 oxidized [2Fe-2S]-[ferredoxin] + H2O = 2-C-methyl-D-erythritol 2,4-cyclic diphosphate + 2 reduced [2Fe-2S]-[ferredoxin] + H(+) [RHEA:26119]
